Mycobactin biosynthesis in Promicromonospora sukumoe

Class: Siderophore biosynthesis. Proteins placed by automatic annotation (unreviewed entries).

Other members. Genes: FHX71_002058 (A0A7W3J888), FHX71_002059 (A0A7W3J894)
